Organism: Zea mays
Source: MapMan bin assignment (MapMan store resource 537)

Genes assigned to this bin (14):
LOC100191650, LOC100193419, LOC100193599, LOC100216858, LOC100272623, LOC100282409, LOC100282952, LOC100283494, LOC100283894, LOC103625801, LOC103631763, LOC103639584, LOC103641024, Zm00001d053132

MapMan bin: Vesicle trafficking > multi-pathway trafficking regulation > target membrane fusion > SNARE membrane fusion complexes > R-type SNARE longin components > VAMP7-group component
Identifier: 22.5.3.1.5.1
Parent bin: Vesicle trafficking > multi-pathway trafficking regulation > target membrane fusion > SNARE membrane fusion complexes > R-type SNARE longin components
